Organism: Chenopodium quinoa
Source: MapMan bin assignment (MapMan store resource 546)

Topoisomerase-VI complex (9):
aur62005394-ra, aur62005949-ra, aur62014056-ra, aur62024460-ra, aur62026049-ra, aur62028116-ra, aur62030650-ra, aur62033020-ra, aur62040775-ra

Accessory protein (2):
aur62018536-ra, aur62020881-ra

Accessory protein (2):
aur62025344-ra, aur62028347-ra

Accessory protein (2):
aur62004360-ra, aur62022570-ra

Accessory protein (2):
aur62001886-ra, aur62009682-ra

MapMan bin: Cell division > meiotic recombination > meiotic double strand break initiation
Identifier: 13.3.2
Parent bin: Cell division > meiotic recombination
Child terms with annotated genes: Cell division > meiotic recombination > meiotic double strand break initiation > meiotic topoisomerase-VI complex (9); Cell division > meiotic recombination > meiotic double strand break initiation > accessory protein (PRD1/MEI1) (2); Cell division > meiotic recombination > meiotic double strand break initiation > accessory protein (PRD2/MEI4) (2); Cell division > meiotic recombination > meiotic double strand break initiation > accessory protein (PRD3/PAIR1) (2); Cell division > meiotic recombination > meiotic double strand break initiation > accessory protein (DFO) (2)
